YWHAZ: predicted functional interactions
Reactome functional interaction network. Organism: Homo sapiens.

YWHAZ has a predicted functional interaction (classifier score) with ACTC1 (0.88), ACTG1 (0.93), AFDN (0.91), ANXA1 (0.89), ANXA2 (0.92), ATXN1 (0.91), BCR (0.91), CALR (0.88), CBL (0.91), CCAR2 (0.88), CFL1 (0.93), CLN5 (0.88), CLTC (0.88), CTNND1 (0.94), DDB1 (0.88), DDX3X (0.88), ENO1 (0.89), ESR1 (0.89), EZR (0.90), FLNA (0.88), GAB2 (0.93), GABARAP (0.91), GEM (0.91), GRB2 (0.91), HDAC2 (0.90), HNRNPA1 (0.88), HNRNPK (0.89), HNRNPU (0.89), HSBP1 (0.89), HSP90AA1 (0.89), HSP90AB1 (0.91), HSP90B1 (0.88), HSPA1A (0.88), HSPA1B (0.88), HSPA5 (0.93), HSPA8 (0.91), HSPA9 (0.93), HSPD1 (0.88), IGF1R (0.91), IQGAP1 (0.89), IRS1 (0.92), KRT18 (0.91), LDB1 (0.91), LMNA (0.92), LRRK2 (0.91), MARK1 (0.93), MARK2 (0.95), MARK3 (0.93), MET (0.92), MYH9 (0.94), NCOR1 (0.88), NF1 (0.91), NPM1 (0.88), PAK2 (0.88), PARD3 (0.91), PARD3B (0.91), PDE1A (0.91), PLEC (0.93), PRDX2 (0.88), PRKDC (0.88), RACGAP1 (0.89), RAPGEF2 (0.91), RIN1 (0.91), RPS6KA5 (0.91), SCRIB (0.89), SLC9A1 (0.91), SMARCA4 (0.88), SOD1 (0.93), SQSTM1 (0.88), TARDBP (0.88), TRIM21 (0.88), TXN (0.89), VDAC1 (0.92), WDR5 (0.88), WNK1 (0.89), YBX1 (0.90).